L-arginine degradation VI (arginase 2 pathway) in Globisporangium ultimum
Subsystem of 16bestgem Pythium ultimum, a genome-scale metabolic model of Globisporangium ultimum. It holds 4 reactions and 9 genes.

reaction | equation | compartment | EC | gene rule | PMID
L-Arginine amidinohydrolase | H2O + L-arginine ⇌ urea + L-ornithine | cytosol | - | (PYU1_T007592) or (PYU1_T007591) or (PYU1_T014854) | -
Ornithine--oxo-glutarate aminotransferase | L-ornithine + 2-oxoglutarate ⇌ L-glutamate + L-glutamate-5-semialdehyde | cytosol | - | (PYU1_T001666) or (PYU1_T001296) | -
L-glutamate 5-semialdehyde dehydratase (spontaneous) | H+ + H2O + (S)-1-pyrroline-5-carboxylate ⇌ L-glutamate-5-semialdehyde | cytosol | - | - | -
L-Proline:NAD+ 5-oxidoreductase | (S)-1-pyrroline-5-carboxylate + NAD(P)H + 2 H+ → L-proline + NAD(P)+ | cytosol | - | (PYU1_T001042) or (PYU1_T003072) or (PYU1_T004587 and PYU1_T004586) | -